MapMan bin: Protein biosynthesis > organelle machinery > plastidial ribosome biogenesis > large ribosomal subunit proteome > component uL29c
Species: Oryza sativa Japonica Group
Database: MapMan bin assignment (MapMan store resource 541)
Identifier: 17.6.2.2.25
Parent bin: Protein biosynthesis > organelle machinery > plastidial ribosome biogenesis > large ribosomal subunit proteome

Genes assigned to this bin (1):
- LOC4330763 (large ribosomal subunit protein uL29c)
